MapMan bin: Coenzyme metabolism > prenylquinone biosynthesis > accessory protein activities > accessory protein (COQ4)
Species: Magnolia biondii
Database: MapMan bin assignment (PLAZA 5.0)
Identifier: 7.8.5.1
Parent bin: Coenzyme metabolism > prenylquinone biosynthesis > accessory protein activities

Genes assigned to this bin (2):
- MBI14_g37191_MAGBIO
- MBI14_g45258_MAGBIO
